Ubiquitin mediated proteolysis - Nymphaea colorata (blue-petal water lily)
KEGG pathway ncol04120
Organism: Nymphaea colorata (blue-petal water lily) (Eukaryotes > Plants > Basal angiosperms > Water-lily family)
The steps and any description are KEGG's general ones. This genome's genes are matched to them by orthology.
Class: Genetic Information Processing > Folding, sorting and degradation

Genes:
116253009: polyubiquitin [K08770]
116246346: polyubiquitin-like [K08770]
116247721: ubiquitin-60S ribosomal protein L40 [K02927]
116265032: ubiquitin-40S ribosomal protein S27a [K02977]
116246724: ubiquitin-40S ribosomal protein S27a [K02977]
116263291: ubiquitin-activating enzyme E1 1 [K03178; EC 6.2.1.45]
116254378: ubiquitin-activating enzyme E1 1-like [K03178; EC 6.2.1.45]
116248498: SUMO-activating enzyme subunit 1A-like isoform X1 [K10684; EC 6.2.1.45]
116253380: SUMO-activating enzyme subunit 2 isoform X1 [K10685; EC 6.2.1.45]
116264697: NEDD8-activating enzyme E1 catalytic subunit [K10686; EC 6.2.1.64]
116261061: ubiquitin-conjugating enzyme E2 1-like [K10573; EC 2.3.2.23]
116247691: ubiquitin-conjugating enzyme E2 2 [K10573; EC 2.3.2.23]
116259369: ubiquitin-conjugating enzyme E2 2 [K10573; EC 2.3.2.23]
116264676: ubiquitin-conjugating enzyme E2 20-like [K06688; EC 2.3.2.23]
116247812: uncharacterized protein LOC116247812 isoform X1 [K06688; EC 2.3.2.23]
116266865: ubiquitin-conjugating enzyme E2 10 [K06689; EC 2.3.2.23]
116249001: ubiquitin-conjugating enzyme E2 8-like [K06689; EC 2.3.2.23]
116250302: ubiquitin-conjugating enzyme E2 5A [K06689; EC 2.3.2.23]
116262549: ubiquitin-conjugating enzyme E2 28 [K06689; EC 2.3.2.23]
116244920: ubiquitin-conjugating enzyme E2-16 kDa [K06689; EC 2.3.2.23]
116258741: ubiquitin-conjugating enzyme E2 5A-like [K06689; EC 2.3.2.23]
116251544: SUMO-conjugating enzyme UBC9-like [K06689; EC 2.3.2.23]
116249240: ubiquitin-conjugating enzyme E2 28-like [K06689; EC 2.3.2.23]
116260775: SUMO-conjugating enzyme UBC9-like [K06689; EC 2.3.2.23]
116262547: ubiquitin-conjugating enzyme E2 28-like [K06689; EC 2.3.2.23]
116255679: constitutive photomorphogenesis protein 10 isoform X1 [K20217; EC 2.3.2.23]
116254288: ubiquitin-conjugating enzyme E2 7 [K10575; EC 2.3.2.23]
116256425: ubiquitin-conjugating enzyme E2 7-like [K10575; EC 2.3.2.23]
116252161: ubiquitin-conjugating enzyme E2 4 [K10576; EC 2.3.2.23]
116252765: ubiquitin-conjugating enzyme E2 4-like [K10576; EC 2.3.2.23]
116245801: ubiquitin-conjugating enzyme E2 5-like isoform X1 [K10576; EC 2.3.2.23]
116253663: SUMO-conjugating enzyme SCE1 [K10577]
116254081: SUMO-conjugating enzyme SCE1-like [K10577]
116245172: LOW QUALITY PROTEIN: uncharacterized protein LOC116245172 [K10577]
116255304: ubiquitin-conjugating enzyme E2 32 [K10578; EC 2.3.2.23]
116257589: ubiquitin-conjugating enzyme E2 34-like [K04554; EC 2.3.2.23]
116248929: ubiquitin-conjugating enzyme E2 27 [K04649; EC 2.3.2.23]
116266101: NEDD8-conjugating enzyme Ubc12 [K10579; EC 2.3.2.34]
116260566: ubiquitin-conjugating enzyme E2 36-like [K10580; EC 2.3.2.23]
116267024: ubiquitin-conjugating enzyme E2 36 [K10580; EC 2.3.2.23]
116246678: probable ubiquitin-conjugating enzyme E2 24 [K10581; EC 2.3.2.24]
116247878: probable ubiquitin-conjugating enzyme E2 23 isoform X1 [K10581; EC 2.3.2.24]
116246221: ubiquitin-conjugating enzyme E2 22 [K10583; EC 2.3.2.23]
116266408: probable ubiquitin-conjugating enzyme E2 16 isoform X1 [K10688; EC 2.3.2.23, 2.3.2.25]
116256377: probable ubiquitin-conjugating enzyme E2 18 [K10688; EC 2.3.2.23, 2.3.2.25]
116255855: E3 ubiquitin-protein ligase UPL7 isoform X1 [K10588; EC 2.3.2.26]
116262081: E3 ubiquitin-protein ligase UPL6 [K10589; EC 2.3.2.26]
116254271: E3 ubiquitin-protein ligase UPL4 [K10590; EC 2.3.2.26]
116260422: E3 ubiquitin-protein ligase UPL3 [K10590; EC 2.3.2.26]
116250937: E3 ubiquitin-protein ligase UPL1 isoform X1 [K10592; EC 2.3.2.26]
116260292: uncharacterized protein LOC116260292 isoform X1 [K10615; EC 2.3.2.26]
116257386: probable ubiquitin conjugation factor E4 [K10597; EC 2.3.2.27]
116257495: E3 ubiquitin-protein ligase CHIP [K09561; EC 2.3.2.27]
116251312: peptidyl-prolyl cis-trans isomerase CYP65 [K10598; EC 5.2.1.8]
116253093: pre-mRNA-processing factor 19-like [K10599; EC 2.3.2.27]
116261573: E3 ubiquitin-protein ligase DIS1-like [K04506; EC 2.3.2.27]
116262586: E3 ubiquitin-protein ligase SINAT2 [K04506; EC 2.3.2.27]
116263240: E3 ubiquitin-protein ligase DIS1-like [K04506; EC 2.3.2.27]
116256689: putative E3 ubiquitin-protein ligase SINA-like 6 isoform X1 [K04506; EC 2.3.2.27]
116267310: E3 ubiquitin-protein ligase SINAT3 [K04506; EC 2.3.2.27]
116247113: E3 ubiquitin-protein ligase DIS1-like isoform X1 [K04506; EC 2.3.2.27]
116260316: E3 ubiquitin-protein ligase SINAT5-like [K04506; EC 2.3.2.27]
116254614: E3 ubiquitin-protein ligase COP1 [K10143; EC 2.3.2.27]
116265425: WD repeat-containing protein RUP2 [K10143; EC 2.3.2.27]
116253416: E3 ubiquitin-protein ligase RZFP34-like [K10144; EC 2.3.2.27]
116254769: E3 ubiquitin-protein ligase MIEL1 [K10144; EC 2.3.2.27]
116255765: probable E3 ubiquitin-protein ligase RZFP34 [K10144; EC 2.3.2.27]
116247022: E4 SUMO-protein ligase PIAL2-like isoform X1 [K04706; EC 2.3.2.-]
116261188: ERAD-associated E3 ubiquitin-protein ligase HRD1B-like [K10601; EC 2.3.2.27]
116251115: uncharacterized protein LOC116251115 isoform X1 [K10606; EC 2.3.2.27]
116262899: RING-box protein 1a [K03868; EC 2.3.2.32]
116259708: RING-box protein 1a-like [K03868; EC 2.3.2.32]
116262373: cullin-1 [K03347]
116254247: cullin-1-like [K03347]
116260543: SKP1-like protein 1A [K03094]
116252942: SKP1-like protein 1A [K03094]
116256503: SKP1-like protein 1A [K03094]
116247722: SKP1-like protein 1A [K03094]
116247723: SKP1-like protein 1A [K03094]
116247862: SKP1-like protein 1A [K03094]
116267102: F-box protein SKP2A-like [K03875]
116253264: F-box protein SKP2A-like isoform X2 [K03875]
116256780: uncharacterized protein LOC116256780 [K03872]
116248039: cullin-3A-like [K03869]
116267465: cullin-4 [K10609]
116264530: DNA damage-binding protein 1 [K10610]
116253846: protein DAMAGED DNA-BINDING 2 isoform X1 [K10140]
116264163: WD repeat-containing protein ATCSA-1 [K10570]
116246852: light-mediated development protein DET1 isoform X1 [K10571]
116264165: anaphase-promoting complex subunit 11 [K03358]
116259075: anaphase-promoting complex subunit 2 isoform X1 [K03349]
116253815: cell division cycle 20.2, cofactor of APC complex-like isoform X1 [K03363]
116265125: cell division cycle 20.2, cofactor of APC complex-like isoform X1 [K03363]
116255156: cell division cycle 20.2, cofactor of APC complex-like [K03363]
116265853: cell division cycle 20.2, cofactor of APC complex-like [K03363]
116257075: cell division cycle 20.2, cofactor of APC complex-like isoform X1 [K03363]
116261272: protein FIZZY-RELATED 2-like [K03364]
116255308: protein FIZZY-RELATED 3 [K03364]
116254347: anaphase-promoting complex subunit 1 isoform X1 [K03348]
116248856: cell division cycle protein 27 homolog B isoform X1 [K03350]
116249612: anaphase-promoting complex subunit 4 [K03351]
116265807: anaphase-promoting complex subunit 5 [K03352]
116259983: anaphase-promoting complex subunit 6 [K03353]
116254654: anaphase-promoting complex subunit 7 [K03354]
116255275: anaphase-promoting complex subunit 7-like [K03354]
116265144: anaphase-promoting complex subunit 8 isoform X1 [K03355]
116247922: anaphase-promoting complex subunit 10 isoform X1 [K03357]
116261917: anaphase-promoting complex subunit 13 [K12456]
